Organism: Aquitalea palustris. Proteins placed by automatic annotation (unreviewed entries).

Sub-pathway: (R)-pantoate from 3-methyl-2-oxobutanoate
Step 1 of 2: 3-methyl-2-oxobutanoate hydroxymethyltransferase (EC 2.1.2.11). Genes: panB (EAY64_00715, A0A454JNL5)
  (6R)-5,10-methylene-5,6,7,8-tetrahydrofolate + 3-methyl-2-oxobutanoate + H2O = 2-dehydropantoate + (6S)-5,6,7,8-tetrahydrofolate [RHEA:11824]

Sub-pathway: beta-alanine from L-aspartate
Step 1 of 1: aspartate 1-decarboxylase (EC 4.1.1.11). Genes: panD (EAY64_00725, A0A454JNM3)
  L-aspartate + H(+) = beta-alanine + CO2 [RHEA:19497]

Sub-pathway: (R)-pantothenate from (R)-pantoate and beta-alanine
Step 1 of 1: pantoate--beta-alanine ligase (AMP-forming) (EC 6.3.2.1). Genes: panC (EAY64_00720, A0A454JNT3)
  (R)-pantoate + beta-alanine + ATP = (R)-pantothenate + AMP + diphosphate + H(+) [RHEA:10912]

Pathway: (R)-pantothenate biosynthesis (cofactor biosynthesis) in Aquitalea palustris.
